A KEGG organism pathway
Organism: Marnyiella aurantia (Prokaryotes > Bacteria > Bacteroidota > Marnyiella)
Derived from the reference map by orthology, which does not show that the pathway is active here.
Only part of this genome's gene assignments is listed here.

[Reaction sequence 1]
1) Pyruvate + Thiamin diphosphate => 2-(alpha-Hydroxyethyl)thiamine diphosphate. Pyruvate + Thiamin diphosphate <=> 2-(alpha-Hydroxyethyl)thiamine diphosphate + CO2 (R00014, EC 1.2.4.1). Catalysed by pyruvate dehydrogenase E1 component subunit alpha: pdhA (H1R16_01770); pyruvate dehydrogenase E1 component subunit beta: H1R16_04475.
2) 2-(alpha-Hydroxyethyl)thiamine diphosphate + Enzyme N6-(lipoyl)lysine <=> [Dihydrolipoyllysine-residue acetyltransferase] S-acetyldihydrolipoyllysine + Thiamin diphosphate (R03270, EC 1.2.4.1). Catalysed by pyruvate dehydrogenase E1 component subunit alpha: pdhA; pyruvate dehydrogenase E1 component subunit beta: H1R16_04475.
3) [Dihydrolipoyllysine-residue acetyltransferase] S-acetyldihydrolipoyllysine <=> Acetyl-CoA + Enzyme N6-(dihydrolipoyl)lysine. Acetyl-CoA + Enzyme N6-(dihydrolipoyl)lysine <=> CoA + [Dihydrolipoyllysine-residue acetyltransferase] S-acetyldihydrolipoyllysine (R02569, EC 2.3.1.12). Catalysed by pyruvate dehydrogenase E2 component (dihydrolipoyllysine-residue acetyltransferase): H1R16_01765.
Alternative to steps 1-3: Pyruvate => Acetyl-CoA. Pyruvate + CoA + NAD+ <=> Acetyl-CoA + CO2 + NADH + H+ (R00209, EC 1.2.1.104). Catalysed by pyruvate dehydrogenase E1 component subunit alpha: pdhA; pyruvate dehydrogenase E1 component subunit beta: H1R16_04475; dihydrolipoyl dehydrogenase: lpdA (H1R16_00725), lpdA (H1R16_11445); pyruvate dehydrogenase E2 component (dihydrolipoyllysine-residue acetyltransferase): H1R16_01765.
4) Enzyme N6-(dihydrolipoyl)lysine <=> Enzyme N6-(lipoyl)lysine. Enzyme N6-(dihydrolipoyl)lysine + NAD+ <=> Enzyme N6-(lipoyl)lysine + NADH + H+ (R07618, EC 1.8.1.4). Catalysed by dihydrolipoyl dehydrogenase: lpdA.

[Further reactions]
(S)-Malate <=> Pyruvate + CO2. (S)-Malate + NADP+ <=> Pyruvate + CO2 + NADPH + H+ (R00216, EC 1.1.1.40). Catalysed by malate dehydrogenase (oxaloacetate-decarboxylating)(NADP+): H1R16_05480.
Oxaloacetate <=> (S)-Malate. (S)-Malate + NAD+ <=> Oxaloacetate + NADH + H+ (R00342, EC 1.1.1.37). Catalysed by malate dehydrogenase: H1R16_00245.
Phosphoenolpyruvate => Pyruvate. ATP + Pyruvate <=> ADP + Phosphoenolpyruvate (R00200, EC 2.7.1.40). Catalysed by pyruvate kinase: pyk (H1R16_05635).
Acetate <=> Acetyl adenylate. ATP + Acetate <=> Diphosphate + Acetyl adenylate (R00316, EC 6.2.1.1). Catalysed by acetyl-CoA synthetase: acs (H1R16_03455).
Acetyl adenylate <=> Acetyl-CoA. Acetyl adenylate + CoA <=> AMP + Acetyl-CoA (R00236, EC 6.2.1.1). Catalysed by acetyl-CoA synthetase: acs.
Acetyl-CoA => Acetoacetyl-CoA. 2 Acetyl-CoA <=> CoA + Acetoacetyl-CoA (R00238, EC 2.3.1.9). Catalysed by acetyl-CoA C-acetyltransferase: H1R16_11870.
Acetyl-CoA => Malonyl-CoA. ATP + Acetyl-CoA + HCO3- <=> ADP + Orthophosphate + Malonyl-CoA (R00742, EC 6.4.1.2). Catalysed by acetyl-CoA carboxylase, biotin carboxylase subunit: accC (H1R16_06185); acetyl-CoA carboxylase carboxyl transferase subunit beta: accD (H1R16_07300); acetyl-CoA carboxylase biotin carboxyl carrier protein: accB (H1R16_06180).
Oxaloacetate <=> Phosphoenolpyruvate. ATP + Oxaloacetate <=> ADP + Phosphoenolpyruvate + CO2 (R00341, EC 4.1.1.49). Catalysed by phosphoenolpyruvate carboxykinase (ATP): pckA (H1R16_08830).
Phosphoenolpyruvate => Pyruvate. Nucleoside triphosphate + Pyruvate <=> NDP + Phosphoenolpyruvate (R02320, EC 2.7.1.40). Catalysed by pyruvate kinase: pyk.
(S)-Malate <=> Fumarate. (S)-Malate <=> Fumarate + H2O (R01082, EC 4.2.1.2). Catalysed by fumarate hydratase, class II: fumC (H1R16_08355).
Ethanol <=> Acetaldehyde. Ethanol + NADP+ <=> Acetaldehyde + NADPH + H+ (R00746, EC 1.1.1.2). Catalysed by alcohol dehydrogenase (NADP+): H1R16_05580.
Acetaldehyde <=> Acetate. Acetaldehyde + NAD+ + H2O <=> Acetate + NADH + H+ (R00710, EC 1.2.1.3). Catalysed by aldehyde dehydrogenase (NAD+): H1R16_00855.
Acetaldehyde <=> Acetate. Acetaldehyde + NADP+ + H2O <=> Acetate + NADPH + H+ (R00711, EC 1.2.1.-). Catalysed by aldehyde dehydrogenase: H1R16_10040.

This pathway is Pyruvate metabolism - Marnyiella aurantia.
KEGG pathway cbau00620
Class: Metabolism > Carbohydrate metabolism

[Modules complete in this genome]
Pyruvate oxidation, pyruvate => acetyl-CoA (M00307)
